Glycerolipid metabolism in Catharus fuscescens

Class: Lipid metabolism. Proteins placed by automatic annotation (unreviewed entries).

Member: diacylglycerol kinase (ATP) (EC 2.7.1.107). Genes: Dgkd_0 (CATFUS_R01573, A0A7L2D4V4)
  a 1,2-diacyl-sn-glycerol + ATP = a 1,2-diacyl-sn-glycero-3-phosphate + ADP + H(+) [RHEA:10272]
  1,2-di-(9Z-octadecenoyl)-sn-glycerol + ATP = 1,2-di-(9Z-octadecenoyl)-sn-glycero-3-phosphate + ADP + H(+) [RHEA:40327]
Member: diacylglycerol kinase (ATP) (EC 2.7.1.107); acylglycerol kinase (EC 2.7.1.94); ceramide kinase (EC 2.7.1.138). Genes: Agk (CATFUS_R10957, A0A7L2CQ54)
  a 1,2-diacyl-sn-glycerol + ATP = a 1,2-diacyl-sn-glycero-3-phosphate + ADP + H(+) [RHEA:10272]
  1,2-di-(9Z-octadecenoyl)-sn-glycerol + ATP = 1,2-di-(9Z-octadecenoyl)-sn-glycero-3-phosphate + ADP + H(+) [RHEA:40327]
  a 1-acyl-sn-glycerol + ATP = a 1-acyl-sn-glycero-3-phosphate + ADP + H(+) [RHEA:33747]
  1-(5Z,8Z,11Z,14Z-eicosatetraenoyl)-sn-glycerol + ATP = 1-(5Z,8Z,11Z,14Z-eicosatetraenoyl)-sn-glycero-3-phosphate + ADP + H(+) [RHEA:43328]
  a monoacylglycerol + ATP = a monoacyl-sn-glycero-3-phosphate + ADP + H(+) [RHEA:19293]
  an N-acylsphing-4-enine + ATP = an N-acylsphing-4-enine 1-phosphate + ADP + H(+) [RHEA:17929]
  a 2-acylglycerol + ATP = a 2-acyl-sn-glycerol 3-phosphate + ADP + H(+) [RHEA:39847]
  1-hexadecanoyl-sn-glycerol + ATP = 1-hexadecanoyl-sn-glycero-3-phosphate + ADP + H(+) [RHEA:43308]
  N-(hexanoyl)sphing-4-enine + ATP = N-hexanoylsphing-4-enine 1-phosphate + ADP + H(+) [RHEA:43312]
  2-(5Z,8Z,11Z,14Z-eicosatetraenoyl)-glycerol + ATP = 2-(5Z,8Z,11Z,14Z-eicosatetraenoyl)-sn-glycero-3-phosphate + ADP + H(+) [RHEA:43316]
  1-(9Z-octadecenoyl)-sn-glycerol + ATP = 1-(9Z-octadecenoyl)-sn-glycero-3-phosphate + ADP + H(+) [RHEA:41079]
Member: diacylglycerol kinase (ATP) (EC 2.7.1.107); alkylglycerol kinase (EC 2.7.1.93). Genes: Dgkz (CATFUS_R07849, A0A7L2D8X4)
  a 1,2-diacyl-sn-glycerol + ATP = a 1,2-diacyl-sn-glycero-3-phosphate + ADP + H(+) [RHEA:10272]
  1,2-di-(9Z-octadecenoyl)-sn-glycerol + ATP = 1,2-di-(9Z-octadecenoyl)-sn-glycero-3-phosphate + ADP + H(+) [RHEA:40327]
  1-octadecanoyl-2-(5Z,8Z,11Z,14Z-eicosatetraenoyl)-sn-glycerol + ATP = 1-octadecanoyl-2-(5Z,8Z,11Z,14Z-eicosatetraenoyl)-sn-glycero-3-phosphate + ADP + H(+) [RHEA:40323]
  1,2-didecanoyl-sn-glycerol + ATP = 1,2-didecanoyl-sn-glycero-3-phosphate + ADP + H(+) [RHEA:43428]
  1-O-hexadecyl-2-acetyl-sn-glycerol + ATP = 1-O-hexadecyl-2-acetyl-sn-glycero-3-phosphate + ADP + H(+) [RHEA:41676]
  1-O-hexadecyl-sn-glycerol + ATP = 1-O-hexadecyl-sn-glycero-3-phosphate + ADP + H(+) [RHEA:41672]
  a 1-O-alkyl-sn-glycerol + ATP = a 1-O-alkyl-sn-glycero-3-phosphate + ADP + H(+) [RHEA:16937]
  1-O-alkyl-2-acyl-sn-glycerol + ATP = 1-O-alkyl-2-acyl-sn-glycero-3-phosphate + ADP + H(+) [RHEA:44072]
  1-O-hexadecyl-2-(9Z-octadecenoyl)-sn-glycerol + ATP = 1-O-hexadecyl-2-(9Z-octadecenoyl)-sn-glycero-3-phosphate + ADP + H(+) [RHEA:40407]
  1-O-hexadecyl-2-(5Z,8Z,11Z,14Z-eicosatetraenoyl)-sn-glycerol + ATP = 1-O-hexadecyl-2-(5Z,8Z,11Z,14Z-eicosatetraenoyl)-sn-glycero-3-phosphate + ADP + H(+) [RHEA:40403]
  1-hexadecanoyl-2-(9Z-octadecenoyl)-sn-glycerol + ATP = 1-hexadecanoyl-2-(9Z-octadecenoyl)-sn-glycero-3-phosphate + ADP + H(+) [RHEA:43416]
  1-eicosanoyl-2-(5Z,8Z,11Z,14Z)-eicosatetraenoyl-sn-glycerol + ATP = 1-eicosanoyl-2-(5Z,8Z,11Z,14Z)-eicosatetraenoyl-sn-glycero-3-phosphate + ADP + H(+) [RHEA:40331]
  1,2-di-(5Z,8Z,11Z,14Z)-eicosatetraenoyl-sn-glycerol + ATP = 1,2-di-(5Z,8Z,11Z,14Z)-eicosatetraenoyl-sn-glycero-3-phosphate + ADP + H(+) [RHEA:40351]
  1-hexadecanoyl-2-(5Z,8Z,11Z,14Z-eicosatetraenoyl)-sn-glycerol + ATP = 1-hexadecanoyl-2-(5Z,8Z,11Z,14Z-eicosatetraenoyl)-sn-glycero-3-phosphate + ADP + H(+) [RHEA:40335]
  1,2-ditetradecanoyl-sn-glycerol + ATP = 1,2-ditetradecanoyl-sn-glycero-3-phosphate + ADP + H(+) [RHEA:43444]
  1-octadecanoyl-2-(4Z,7Z,10Z,13Z,16Z,19Z-docosahexaenoyl)-sn-glycerol + ATP = 1-octadecanoyl-2-(4Z,7Z,10Z,13Z,16Z,19Z-docosahexaenoyl)-sn-glycero-3-phosphate + ADP + H(+) [RHEA:40359]
  1-octadecanoyl-2-(9Z-octadecenoyl)-sn-glycerol + ATP = 1-octadecanoyl-2-(9Z-octadecenoyl)-sn-glycero-3-phosphate + ADP + H(+) [RHEA:43424]
  1-(9Z-octadecenoyl)-2-hexadecanoyl-sn-glycerol + ATP = 1-(9Z)-octadecenoyl-2-hexadecanoyl-sn-glycero-3-phosphate + ADP + H(+) [RHEA:43420]
Member: diacylglycerol kinase (ATP) (EC 2.7.1.107). Genes: Dgkd_1 (CATFUS_R03270, A0A7L2DFL2)
  1,2-di-(9Z-octadecenoyl)-sn-glycerol + ATP = 1,2-di-(9Z-octadecenoyl)-sn-glycero-3-phosphate + ADP + H(+) [RHEA:40327]
  a 1,2-diacyl-sn-glycerol + ATP = a 1,2-diacyl-sn-glycero-3-phosphate + ADP + H(+) [RHEA:10272]
Member: diacylglycerol kinase (ATP) (EC 2.7.1.107). Genes: Dgki (CATFUS_R11699, A0A7L2DB51)
  1,2-di-(9Z-octadecenoyl)-sn-glycerol + ATP = 1,2-di-(9Z-octadecenoyl)-sn-glycero-3-phosphate + ADP + H(+) [RHEA:40327]
  a 1,2-diacyl-sn-glycerol + ATP = a 1,2-diacyl-sn-glycero-3-phosphate + ADP + H(+) [RHEA:10272]
  1-octadecanoyl-2-(5Z,8Z,11Z,14Z-eicosatetraenoyl)-sn-glycerol + ATP = 1-octadecanoyl-2-(5Z,8Z,11Z,14Z-eicosatetraenoyl)-sn-glycero-3-phosphate + ADP + H(+) [RHEA:40323]
Member: diacylglycerol kinase (ATP) (EC 2.7.1.107). Genes: Dgkb_0 (CATFUS_R01190, A0A7L2DJY0), Dgkb_1 (CATFUS_R00312, A0A7L2DNU2)
  1,2-di-(9Z-octadecenoyl)-sn-glycerol + ATP = 1,2-di-(9Z-octadecenoyl)-sn-glycero-3-phosphate + ADP + H(+) [RHEA:40327]
  a 1,2-diacyl-sn-glycerol + ATP = a 1,2-diacyl-sn-glycero-3-phosphate + ADP + H(+) [RHEA:10272]
  1-octadecanoyl-2-(5Z,8Z,11Z,14Z-eicosatetraenoyl)-sn-glycerol + ATP = 1-octadecanoyl-2-(5Z,8Z,11Z,14Z-eicosatetraenoyl)-sn-glycero-3-phosphate + ADP + H(+) [RHEA:40323]
  1,2-didecanoyl-sn-glycerol + ATP = 1,2-didecanoyl-sn-glycero-3-phosphate + ADP + H(+) [RHEA:43428]
Member: diacylglycerol kinase (ATP) (EC 2.7.1.107). Genes: Dgke (CATFUS_R06968, A0A7L2CQC7)
  1,2-di-(9Z-octadecenoyl)-sn-glycerol + ATP = 1,2-di-(9Z-octadecenoyl)-sn-glycero-3-phosphate + ADP + H(+) [RHEA:40327]
  a 1,2-diacyl-sn-glycerol + ATP = a 1,2-diacyl-sn-glycero-3-phosphate + ADP + H(+) [RHEA:10272]
  1-octadecanoyl-2-(9Z,12Z)-octadecadienoyl-sn-glycerol + ATP = 1-octadecanoyl-2-(9Z,12Z-octadecadienoyl)-sn-glycero-3-phosphate + ADP + H(+) [RHEA:40339]
  1-hexadecanoyl-2-(5Z,8Z,11Z,14Z-eicosatetraenoyl)-sn-glycerol + ATP = 1-hexadecanoyl-2-(5Z,8Z,11Z,14Z-eicosatetraenoyl)-sn-glycero-3-phosphate + ADP + H(+) [RHEA:40335]
  1-eicosanoyl-2-(5Z,8Z,11Z,14Z)-eicosatetraenoyl-sn-glycerol + ATP = 1-eicosanoyl-2-(5Z,8Z,11Z,14Z)-eicosatetraenoyl-sn-glycero-3-phosphate + ADP + H(+) [RHEA:40331]
  1,2-di-(5Z,8Z,11Z,14Z)-eicosatetraenoyl-sn-glycerol + ATP = 1,2-di-(5Z,8Z,11Z,14Z)-eicosatetraenoyl-sn-glycero-3-phosphate + ADP + H(+) [RHEA:40351]
  1,2-di-(9Z,12Z-octadecadienoyl)-sn-glycerol + ATP = 1,2-di-(9Z,12Z-octadecadienoyl)-sn-glycero-3-phosphate + ADP + H(+) [RHEA:40355]
